Arginine biosynthesis - Paraburkholderia terrae
KEGG pathway pter00220
Organism: Paraburkholderia terrae (Prokaryotes > Bacteria > Betaproteobacteria > Paraburkholderia)
Genes are placed on KEGG's reference pathway by orthology. The organism may not use every step.
Class: Metabolism > Amino acid metabolism

## Ornithine biosynthesis, glutamate => ornithine (module M00028, complete in this genome)
(1) L-Glutamate => N-Acetyl-L-glutamate. Acetyl-CoA + L-Glutamate <=> CoA + N-Acetyl-L-glutamate (R00259, EC 2.3.1.1). Catalysed by glutamate N-acetyltransferase / amino-acid N-acetyltransferase: argJ (C2L65_13750); amino-acid N-acetyltransferase: C2L65_05485.
(2) N-Acetyl-L-glutamate => N-Acetyl-L-glutamate 5-phosphate. ATP + N-Acetyl-L-glutamate <=> ADP + N-Acetyl-L-glutamate 5-phosphate (R02649, EC 2.7.2.8). Catalysed by acetylglutamate kinase: argB (C2L65_00305).
(3) N-Acetyl-L-glutamate 5-phosphate => N-Acetyl-L-glutamate 5-semialdehyde. N-Acetyl-L-glutamate 5-semialdehyde + Orthophosphate + NADP+ <=> N-Acetyl-L-glutamate 5-phosphate + NADPH + H+ (R03443, EC 1.2.1.38). Catalysed by N-acetyl-gamma-glutamyl-phosphate reductase: argC (C2L65_14910), argC (C2L65_39710).
(4) N-Acetyl-L-glutamate 5-semialdehyde => N-Acetylornithine. N-Acetylornithine + 2-Oxoglutarate <=> N-Acetyl-L-glutamate 5-semialdehyde + L-Glutamate (R02283, EC 2.6.1.11). Catalysed by acetylornithine/N-succinyldiaminopimelate aminotransferase: C2L65_03105.
(5) N-Acetylornithine => L-Ornithine. N-Acetylornithine + H2O <=> Acetate + L-Ornithine (R00669, EC 3.5.1.16). Catalysed by acetylornithine deacetylase: argE (C2L65_08350), argE (C2L65_39320). Alternatively: N-Acetylornithine + L-Glutamate <=> L-Ornithine + N-Acetyl-L-glutamate (R02282, EC 2.3.1.35). Catalysed by glutamate N-acetyltransferase / amino-acid N-acetyltransferase: argJ.

## Arginine biosynthesis, ornithine => arginine (module M00844, complete in this genome)
(1) Carbamoyl phosphate + L-Ornithine => L-Citrulline. Carbamoyl phosphate + L-Ornithine <=> Orthophosphate + L-Citrulline (R01398, EC 2.1.3.3). Catalysed by ornithine carbamoyltransferase: argF (C2L65_02685).
(2) L-Citrulline + L-Aspartate => N-(L-Arginino)succinate. ATP + L-Citrulline + L-Aspartate <=> AMP + Diphosphate + N-(L-Arginino)succinate (R01954, EC 6.3.4.5). Catalysed by argininosuccinate synthase: C2L65_22345.
(3) N-(L-Arginino)succinate => L-Arginine + Fumarate. N-(L-Arginino)succinate <=> Fumarate + L-Arginine (R01086, EC 4.3.2.1). Catalysed by argininosuccinate lyase: argH (C2L65_11385).

## Ornithine-ammonia cycle (module M00978, partly present)
(1) Ammonia => L-Glutamine. ATP + L-Glutamate + Ammonia <=> ADP + Orthophosphate + L-Glutamine (R00253, EC 6.3.1.2). Catalysed by glutamine synthetase: glnA (C2L65_05525), C2L65_19055, C2L65_25575, glnT (C2L65_26320).
(2) L-Glutamine => Carbamoyl phosphate. 2 ATP + L-Glutamine + HCO3- + H2O <=> 2 ADP + Orthophosphate + L-Glutamate + Carbamoyl phosphate (R00575, EC 6.3.5.5). Catalysed by carbamoyl-phosphate synthase large subunit: carB (C2L65_04635); carbamoyl-phosphate synthase small subunit: C2L65_04630.
(3) Carbamoyl phosphate => L-Citrulline. Reaction R01398 (argF), as in step 1 of module M00844.
(4) L-Citrulline => N-(L-Arginino)succinate. Reaction R01954 (C2L65_22345), as in step 2 of module M00844.
(5) N-(L-Arginino)succinate => L-Arginine. Reaction R01086 (argH), as in step 3 of module M00844.
(6) L-Arginine => CO2 + Ammonia. Reaction R13308. No gene is listed for this step.

## Further reactions
  N-Acetyl-L-citrulline => L-Citrulline. N-Acetyl-L-citrulline + H2O <=> Acetate + L-Citrulline (R09107, EC 3.5.1.16). Catalysed by acetylornithine deacetylase: argE.
  L-Glutamate <=> Ammonia. L-Glutamate + NAD+ + H2O <=> 2-Oxoglutarate + Ammonia + NADH + H+ (R00243, EC 1.4.1.2, 1.4.1.3). Catalysed by glutamate dehydrogenase (NAD(P)+): C2L65_13300; glutamate dehydrogenase: C2L65_26445.
  L-Glutamate <=> Ammonia. L-Glutamate + NADP+ + H2O <=> 2-Oxoglutarate + Ammonia + NADPH + H+ (R00248, EC 1.4.1.3). Catalysed by glutamate dehydrogenase (NAD(P)+): C2L65_13300.
  L-Glutamine => Ammonia. L-Glutamine + H2O <=> L-Glutamate + Ammonia (R00256, EC 6.3.5.5). Catalysed by carbamoyl-phosphate synthase large subunit: carB; carbamoyl-phosphate synthase small subunit: C2L65_04630.
  Urea <=> Urea-1-carboxylate. ATP + Urea + HCO3- <=> ADP + Orthophosphate + Urea-1-carboxylate (R00774, EC 6.3.4.6). Catalysed by urea/guanidine carboxylase: uca (C2L65_17255).
  Urea-1-carboxylate => CO2. Urea-1-carboxylate + H2O <=> 2 CO2 + 2 Ammonia (R00005, EC 3.5.1.54). Catalysed by allophanate hydrolase: atzF (C2L65_17250).
  Urea => Ammonia + HCO3-. Urea + 2 H2O <=> HCO3- + 2 Ammonia (R13420, EC 3.5.1.5). Catalysed by urease subunit alpha: ureC (C2L65_11785); urease subunit beta: C2L65_11780; urease subunit gamma: ureA (C2L65_11775).
  2-Oxoglutarate => L-Glutamate. L-Alanine + 2-Oxoglutarate <=> Pyruvate + L-Glutamate (R00258, EC 2.6.1.2). Catalysed by alanine-synthesizing transaminase: C2L65_08695.
  2-Oxoglutarate => L-Glutamate. L-Aspartate + 2-Oxoglutarate <=> Oxaloacetate + L-Glutamate (R00355, EC 2.6.1.1). Catalysed by aspartate aminotransferase: C2L65_32925, C2L65_39620.

## Compounds on the reference map, across all species
CO2; Ammonia; L-Glutamate; 2-Oxoglutarate; L-Aspartate; L-Arginine; L-Glutamine; L-Ornithine; Urea; Fumarate; Carbamoyl phosphate; HCO3-; L-Citrulline; N-Acetylornithine; N-Acetyl-L-glutamate; Urea-1-carboxylate; N-Acetyl-L-glutamate 5-semialdehyde; N-(L-Arginino)succinate; N-Acetyl-L-glutamate 5-phosphate; N-Acetyl-L-citrulline; LysW-L-glutamate; LysW-L-glutamyl 5-phosphate; LysW-L-glutamate 5-semialdehyde; LysW-L-ornithine

## Modules complete in this genome
  Ornithine biosynthesis, glutamate => ornithine (M00028)
  Arginine biosynthesis, ornithine => arginine (M00844)

## Related pathways
  Citrate cycle (TCA cycle); Pyrimidine metabolism; Alanine, aspartate and glutamate metabolism; Arginine and proline metabolism; D-Amino acid metabolism; Nitrogen metabolism
